Organism: Vigna angularis
Source: PlantRegMap
Method: promoter motif matches that lie in conserved elements or pass the FunTFBS conservation filter

Targets with a functional binding site (FunTFBS) (80):
Vang0571s00050, Vang06g02220, Vang09g04480, Vang02g04820, Vang02g05130, Vang0033ss00040, Vang0010ss03250, Vang04g05240, Vang11g16480, Vang10g02490, Vang06g24550, Vang09g08300, Vang11g03770, Vang09g01590, Vang04g00070, Vang04g06860, Vang03g14370, Vang0051s00220, Vang0032ss00440, Vang05g01610, Vang03g03000, Vang06g18180, Vang0022ss03220, Vang0313s00130, Vang09g00410,
Vang0337s00240, Vang04g13980, Vang11g11800, Vang0453s00040, Vang11g14930, Vang0454s00010, Vang0842s00010, Vang02g05780, Vang0380s00100, Vang0684s00030, Vang0005s01170, Vang0394s00050, Vang0069ss01060, Vang0214s00160, Vang03g12530, Vang0164s00160, Vang07g02560, Vang0002ss02210, Vang03g07590, Vang06g07170, Vang01g12920, Vang0041ss00440, Vang0159s00440, Vang04g05580, Vang0039ss01180,
Vang04g11900, Vang11g13640, Vang10g06230, Vang0013ss00270, Vang0057ss02050, Vang03g06040, Vang0103s00290, Vang0751s00050, Vang0069ss01180, Vang04g05730, Vang0394s00070, Vang05g03110, Vang03g12760, Vang11g15070, Vang06g21480, Vang0032ss00750, Vang11g11300, Vang11g04640, Vang01g14490, Vang04g15600, Vang05g07750, Vang03g07660, Vang0789s00080, Vang03g09180, Vang11g06590,
Vang05g08170, Vang06g06880, Vang04g03430, Vang0300s00260, Vang10g04000

Targets with a motif in a conserved element (639):
Vang0002ss00450, Vang0002ss00780, Vang0002ss01160, Vang0002ss01550, Vang0002ss01800, Vang0005s00060, Vang0005s00160, Vang0005s00620, Vang0005s00740, Vang0010ss00810, Vang0010ss01200, Vang0010ss02040, Vang0010ss02410, Vang0010ss02880, Vang0010ss03220, Vang0011ss00160, Vang0011ss00300, Vang0013ss00100, Vang0013ss00580, Vang0013ss00660, Vang0013ss00820, Vang0013ss00940, Vang0017s00620, Vang0017s00920, Vang0017s00940,
Vang0017s01070, Vang0021ss00970, Vang0021ss02260, Vang0022ss00590, Vang0022ss01580, Vang0022ss02170, Vang0022ss02490, Vang0022ss02740, Vang0022ss02960, Vang0022ss03140, Vang0022ss03320, Vang0022ss03520, Vang0022ss04410, Vang0022ss04420, Vang0026ss00110, Vang0026ss00340, Vang0026ss00380, Vang0026ss00490, Vang0026ss00500, Vang0026ss00520, Vang0026ss00640, Vang0027ss00130, Vang0027ss00370, Vang0027ss00960, Vang0029ss00250,
Vang0029ss00620, Vang0032ss00010, Vang0032ss00670, Vang0032ss00900, Vang0032ss00920, Vang0032ss01280, Vang0032ss01340, Vang0032ss01710, Vang0032ss01740, Vang0032ss01840, Vang0032ss02200, Vang0032ss02400, Vang0033ss00900, Vang0033ss01430, Vang0033ss01660, Vang0033ss01820, Vang0038s00020, Vang0039ss00140, Vang0039ss01090, Vang0039ss01500, Vang0041s00270, Vang0041ss00290, Vang0045ss00010, Vang0045ss00860, Vang0045ss01320,
Vang0045ss01810, Vang0051s00140, Vang0051s00250, Vang0052ss00040, Vang0052ss00160, Vang0052ss00220, Vang0053ss00240, Vang0057s00280, Vang0057ss00050, Vang0057ss01150, Vang0057ss01780, Vang0057ss02220, Vang0057ss02280, Vang0057ss02290, Vang0057ss02310, Vang0058ss00110, Vang0058ss00790, Vang0058ss00850, Vang0062ss00190, Vang0062ss00410, Vang0063ss00250, Vang0063ss00560, Vang0063ss00600, Vang0063ss01180, Vang0064ss00240,
Vang0064ss00260, Vang0065ss00040, Vang0069ss00740, Vang0069ss01090, Vang0069ss01120, Vang0069ss01200, Vang0069ss01480, Vang0069ss01730, Vang0069ss01760, Vang0070s00210, Vang0070s00440, Vang0070s00740, Vang0071ss00090, Vang0071ss00180, Vang0071ss00970, Vang0071ss01040, Vang0076s00020, Vang0076s00030, Vang0076s00070, Vang0076s00270, Vang0082s00030, Vang0084s00090, Vang0084s00480, Vang0103s00090, Vang0109s00170,
Vang0110s00070, Vang0114s00010, Vang0121s00340, Vang0121s00710, Vang0126s00120, Vang0126s00320, Vang0126s00330, Vang0134s00090, Vang0137s00120, Vang0145s00330, Vang0148s00160, Vang0155s00340, Vang0156s00190, Vang0164s00030, Vang0164s00380, Vang0172s00060, Vang0172s00080, Vang0172s00360, Vang0172s00420, Vang0172s00590, Vang0173s00150, Vang0174s00270, Vang0174s00310, Vang0174s00430, Vang0179s00020,
Vang0179s00160, Vang0182s00490, Vang0184s00120, Vang0184s00250, Vang0191s00140, Vang0196s00120, Vang0197s00160, Vang0197s00200, Vang0198s00150, Vang01g00400, Vang01g01000, Vang01g01220, Vang01g01850, Vang01g03220, Vang01g03580, Vang01g03610, Vang01g04170, Vang01g04210, Vang01g04680, Vang01g04980, Vang01g04990, Vang01g05270, Vang01g05640, Vang01g05980, Vang01g06000,
Vang01g06020, Vang01g06620, Vang01g06890, Vang01g08030, Vang01g08380, Vang01g08740, Vang01g09380, Vang01g09500, Vang01g11270, Vang01g11460, Vang01g11940, Vang01g12160, Vang01g13760, Vang01g14940, Vang01g16540, Vang01g16660, Vang01g16710, Vang01g16740, Vang01g17770, Vang01g17800, Vang01g18130, Vang01g18180, Vang01g18220, Vang01g18860, Vang01g19030,
Vang01g19060, Vang0204s00190, Vang0204s00380, Vang0205s00150, Vang0217s00090, Vang0229s00230, Vang0248s00080, Vang0250s00260, Vang0254s00110, Vang0256s00140, Vang0256s00250, Vang0260s00230, Vang0268s00350, Vang0268s00410, Vang0272s00100, Vang0278s00150, Vang0291s00010, Vang0291s00070, Vang0295s00150, Vang02g00010, Vang02g00380, Vang02g01070, Vang02g01680, Vang02g01800, Vang02g03620,
Vang02g03760, Vang02g04040, Vang02g04450, Vang02g06870, Vang02g06940, Vang02g08100, Vang02g08570, Vang02g09840, Vang02g10340, Vang02g10420, Vang02g10670, Vang02g11650, Vang02g11990, Vang02g12670, Vang02g13250, Vang02g13500, Vang02g13740, Vang02g14430, Vang02g14650, Vang02g14910, Vang0300s00120, Vang0304s00120, Vang0308s00120, Vang0308s00240, Vang0309s00170,
Vang0319s00040, Vang0319s00120, Vang0335s00060, Vang0335s00080, Vang0337s00140, Vang0346s00100, Vang0372s00070, Vang0376s00160, Vang0380s00190, Vang0387s00190, Vang0397s00180, Vang03g00250, Vang03g00950, Vang03g01890, Vang03g01990, Vang03g02180, Vang03g02440, Vang03g03160, Vang03g05070, Vang03g05230, Vang03g05380, Vang03g06150, Vang03g06620, Vang03g06960, Vang03g07010,
Vang03g07310, Vang03g07500, Vang03g07570, Vang03g08690, Vang03g09290, Vang03g09470, Vang03g09500, Vang03g09900, Vang03g09920, Vang03g10140, Vang03g12180, Vang03g13340, Vang03g13560, Vang03g13620, Vang03g13680, Vang03g14100, Vang03g14160, Vang03g14470, Vang03g14510, Vang03g16430, Vang03g16440, Vang0404s00100, Vang0429s00080, Vang0452s00100, Vang0454s00040,
Vang0471s00200, Vang0477s00110, Vang0483s00030, Vang0488s00060, Vang0492s00110, Vang04g00220, Vang04g00270, Vang04g00350, Vang04g00840, Vang04g01890, Vang04g01980, Vang04g02400, Vang04g02540, Vang04g03590, Vang04g04280, Vang04g04360, Vang04g04580, Vang04g04850, Vang04g05450, Vang04g06910, Vang04g07090, Vang04g07120, Vang04g07450, Vang04g08440, Vang04g08470,
Vang04g08710, Vang04g08760, Vang04g09180, Vang04g09610, Vang04g09720, Vang04g09960, Vang04g10140, Vang04g10820, Vang04g10890, Vang04g12070, Vang04g12270, Vang04g12470, Vang04g12520, Vang04g12720, Vang04g12750, Vang04g12840, Vang04g13370, Vang04g13470, Vang04g13720, Vang04g13760, Vang04g13820, Vang04g14160, Vang04g14170, Vang04g14190, Vang04g15110,
Vang04g15610, Vang04g15680, Vang04g16100, Vang04g16240, Vang04g16350, Vang04g17300, Vang04g17710, Vang0509s00040, Vang0530s00020, Vang0541s00030, Vang0557s00010, Vang0562s00070, Vang0566s00030, Vang0567s00110, Vang0568s00040, Vang0568s00070, Vang0568s00080, Vang0569s00020, Vang0575s00040, Vang0578s00060, Vang05g00520, Vang05g00930, Vang05g01580, Vang05g01590, Vang05g01600,
Vang05g01640, Vang05g02030, Vang05g02130, Vang05g02290, Vang05g02850, Vang05g03270, Vang05g03930, Vang05g04090, Vang05g04950, Vang05g05230, Vang05g05650, Vang05g05760, Vang05g05960, Vang05g06020, Vang05g07190, Vang05g07430, Vang05g07730, Vang05g07890, Vang05g08320, Vang05g08490, Vang05g08570, Vang05g08580, Vang05g08850, Vang05g08900, Vang05g09110,
Vang05g09190, Vang05g09220, Vang05g09700, Vang05g10220, Vang05g10770, Vang0615s00090, Vang0623s00060, Vang0623s00150, Vang0637s00030, Vang0642s00010, Vang0678s00040, Vang0678s00060, Vang06g00610, Vang06g00760, Vang06g01120, Vang06g01920, Vang06g01930, Vang06g02130, Vang06g02450, Vang06g03000, Vang06g03020, Vang06g03820, Vang06g03940, Vang06g04130, Vang06g04140,
Vang06g04180, Vang06g04670, Vang06g05020, Vang06g05570, Vang06g05580, Vang06g06680, Vang06g07300, Vang06g07530, Vang06g07570, Vang06g07960, Vang06g08030, Vang06g08080, Vang06g08410, Vang06g08700, Vang06g08960, Vang06g09000, Vang06g09170, Vang06g09990, Vang06g10140, Vang06g10700, Vang06g11560, Vang06g11680, Vang06g11960, Vang06g12140, Vang06g12150,
Vang06g12280, Vang06g12500, Vang06g12950, Vang06g13480, Vang06g13640, Vang06g13760, Vang06g14640, Vang06g15430, Vang06g17850, Vang06g17940, Vang06g18030, Vang06g18850, Vang06g19630, Vang06g19880, Vang06g21130, Vang06g21780, Vang06g22840, Vang06g23740, Vang06g23770, Vang06g24060, Vang06g24720, Vang06g24790, Vang06g25220, Vang06g25440, Vang06g26010,
Vang0706s00010, Vang0711s00020, Vang0717s00020, Vang0750s00040, Vang0761s00010, Vang0764s00060, Vang0771s00020, Vang07g00870, Vang07g01090, Vang07g01160, Vang07g01290, Vang07g01400, Vang07g01760, Vang07g02460, Vang07g02810, Vang07g02980, Vang07g03250, Vang07g03370, Vang07g03590, Vang07g03940, Vang07g04400, Vang07g04560, Vang07g04740, Vang07g04840, Vang07g04940,
Vang07g04970, Vang07g05460, Vang07g05970, Vang07g06180, Vang07g06260, Vang07g06710, Vang07g07050, Vang07g07340, Vang07g07550, Vang07g07710, Vang07g07860, Vang07g08420, Vang07g08550, Vang0805s00010, Vang0820s00040, Vang0841s00020, Vang0868s00060, Vang0886s00010, Vang08g00050, Vang08g00430, Vang08g00820, Vang08g00910, Vang08g01530, Vang08g01540, Vang08g01710,
Vang08g01980, Vang08g02260, Vang08g03060, Vang08g03720, Vang08g03810, Vang08g04000, Vang08g04200, Vang08g04650, Vang08g05010, Vang0900s00040, Vang0942s00010, Vang0962s00010, Vang09g01360, Vang09g02490, Vang09g02630, Vang09g02740, Vang09g03370, Vang09g03530, Vang09g03810, Vang09g03880, Vang09g03930, Vang09g03940, Vang09g04360, Vang09g04990, Vang09g05430,
Vang09g05760, Vang09g06440, Vang09g06970, Vang09g07650, Vang09g08450, Vang1053s00020, Vang10g00500, Vang10g00580, Vang10g00880, Vang10g01780, Vang10g01890, Vang10g01940, Vang10g02130, Vang10g02650, Vang10g03240, Vang10g03370, Vang10g03400, Vang10g04450, Vang10g04600, Vang10g05080, Vang10g05520, Vang10g06310, Vang10g06570, Vang11g01360, Vang11g02030,
Vang11g02170, Vang11g03390, Vang11g03900, Vang11g04070, Vang11g04250, Vang11g04420, Vang11g04460, Vang11g04590, Vang11g04730, Vang11g04800, Vang11g05140, Vang11g05660, Vang11g06050, Vang11g06540, Vang11g06620, Vang11g07200, Vang11g07920, Vang11g08380, Vang11g08500, Vang11g08790, Vang11g08870, Vang11g09120, Vang11g09200, Vang11g09310, Vang11g09480,
Vang11g09560, Vang11g09680, Vang11g09760, Vang11g09850, Vang11g10130, Vang11g10410, Vang11g11120, Vang11g11160, Vang11g11230, Vang11g11540, Vang11g11630, Vang11g12050, Vang11g12350, Vang11g12500, Vang11g12740, Vang11g12760, Vang11g13100, Vang11g13170, Vang11g13310, Vang11g13510, Vang11g13890, Vang11g13910, Vang11g14060, Vang11g14070, Vang11g14080,
Vang11g14120, Vang11g14370, Vang11g14890, Vang11g15370, Vang11g16940, Vang11g17180, Vang11g17520, Vang11g17820, Vang11g18030, Vang11g18120, Vang11g18580, Vang1236s00010, Vang1330s00010, Vang1343s00010

Regulon: Vang0021ss00890 targets
